A KEGG organism pathway
Organism: Oceanicaulis alexandrii (Prokaryotes > Bacteria > Alphaproteobacteria > Oceanicaulis)
Projected from a reference pathway through KEGG orthologs, so not all of it need apply to this organism.
Only part of this genome's gene assignments is listed here.

Reactions
* 5-Carboxy-2-pentenoyl-CoA => (3S)-3-Hydroxyadipyl-CoA. 5-Carboxy-2-pentenoyl-CoA + H2O <=> (3S)-3-Hydroxyadipyl-CoA (R06942, EC 4.2.1.17). Catalysed by enoyl-CoA hydratase: ABWI01_09370; 3-hydroxyacyl-CoA dehydrogenase / enoyl-CoA hydratase / 3-hydroxybutyryl-CoA epimerase: ABWI01_12455.
* (3S)-3-Hydroxyadipyl-CoA => 3-Oxoadipyl-CoA. (3S)-3-Hydroxyadipyl-CoA + NAD+ <=> 3-Oxoadipyl-CoA + NADH + H+ (R06941, EC 1.1.1.35). Catalysed by 3-hydroxyacyl-CoA dehydrogenase / enoyl-CoA hydratase / 3-hydroxybutyryl-CoA epimerase: ABWI01_12455.
* Cyclohexyl isocyanide => N-Cyclohexylformamide. N-Cyclohexylformamide <=> Cyclohexyl isocyanide + H2O (R05771, EC 4.2.1.103). Catalysed by cyclohexyl-isocyanide hydratase: ABWI01_09470.

Name of this pathway: Caprolactam degradation - Oceanicaulis alexandrii
KEGG pathway oax00930
Class: Metabolism > Xenobiotics biodegradation and metabolism
